DTTP biosynthesis in Calidifontibacter indicus

Class: Pyrimidine metabolism. Proteins placed by automatic annotation (unreviewed entries).

Member: thymidylate synthase (EC 2.1.1.45). Genes: thyA (DFJ65_2668, A0A3D9UQL0)
  dUMP + (6R)-5,10-methylene-5,6,7,8-tetrahydrofolate = 7,8-dihydrofolate + dTMP [RHEA:12104]
